Phytohormone action > signalling peptides > CRP (cysteine-rich-peptide) category > STIG1-peptide activity
Punica granatum, MapMan bin assignment (PLAZA 5.0)

Identifier: 11.10.2.2
Parent bin: Phytohormone action > signalling peptides > CRP (cysteine-rich-peptide) category
Child terms with annotated genes: Phytohormone action > signalling peptides > CRP (cysteine-rich-peptide) category > STIG1-peptide activity > STIG1/GRI-precursor polypeptide (4)

Phytohormone action > signalling peptides > CRP (cysteine-rich-peptide) category > STIG1-peptide activity > STIG1/GRI-precursor polypeptide (4):
PGR042G1145, PGR083G0779, PGR083G0962, PGR083G1129
